Energy Metabolism in Leptospira kirschneri serovar Cynopteri str 3522 CT
Subsystem of EMBL GEMs Leptospira kirschneri serovar Cynopteri str 3522 CT, a genome-scale metabolic model of Leptospira kirschneri serovar Cynopteri str 3522 CT. It holds 5 reactions and 6 genes.
The model file names no subsystems; reactions are grouped by the subsystem or pathway that their identifiers have in BiGG, VMH, KEGG or MetaCyc, so a group may be only a fragment of its pathway.

1. Quinon:iron(III) oxidoreductase
   2 Fe3+ [extracellular space] + Ubiquinol [cytosol] → 2 Fe2+ [extracellular space] + 2 H+ [extracellular space] + Ubiquinone [cytosol]

2. NADH dehydrogenase
   3 H+ [cytosol] + NADH [cytosol] + Ubiquinone [cytosol] → NAD+ [cytosol] + 2 H+ [extracellular space] + Ubiquinol [cytosol]
   Genes: WP_004754836.1

3. Cytochrome-c oxidase (2 protons translocated) periplasm, EC 1.9.3.1
   4 H+ [cytosol] + 0.5 O2 [cytosol] + 2 Ferrocytochrome C [cytosol] → H2O [cytosol] + 2 H+ [periplasm] + 2 Ferricytochrome c [cytosol]
   Genes: WP_000100797.1 and WP_004754975.1 and WP_004755544.1 and WP_016560568.1

4. Cytochrome b Cytochrome c electron transfer
   Ferrocytochrome c C42H53FeN8O6S2 + Ferricytochrome c ⇌ Ferricytochrome b + Ferrocytochrome C  (cytosol)
   Genes: WP_016560599.1

5. Cytochrome b Menaquinone oxidoreductase
   Menaquinol 8 [cytosol] + 2 Ferricytochrome b [cytosol] → Menaquinone 8 [cytosol] + 2 H+ [periplasm] + 2 Ferrocytochrome c C42H53FeN8O6S2 [cytosol]